EMBL GEMs Bacillus oryziterrae ZYK: genome-scale metabolic model of Bacillus oryziterrae ZYK
Built automatically with CarveMe from the RefSeq genome (Machado et al. 2018, PMID 30192979).

The model has 1239 reactions, 892 metabolites and 702 genes. Metabolites by compartment: cytosol 625, extracellular space 148, periplasm 119.
The model file names no subsystems; reactions are grouped by the subsystem or pathway that their identifiers have in BiGG, VMH, KEGG or MetaCyc, so a group may be only a fragment of its pathway.

Subsystems (reactions, genes):
- Exchange and demand reactions: 144, 0
- Transport, Inner Membrane: 82, 38
- Cofactor and Prosthetic Group Biosynthesis: 82, 85
- Nucleotide Salvage Pathway: 79, 53
- Transport: 77, 88
- Cell Envelope Biosynthesis: 65, 34
- Glycerophospholipid metabolism: 60, 10
- Transport, Outer Membrane Porin: 56, 1
- Alternate Carbon Metabolism: 52, 46
- Membrane Lipid Metabolism: 47, 23
- Transport, extracellular: 39, 22
- Arginine and proline metabolism: 27, 30
- Inorganic Ion Transport and Metabolism: 26, 15
- Tyrosine, Tryptophan, and Phenylalanine Metabolism: 21, 23
- Oxidative Phosphorylation: 20, 21
- Valine, leucine, and isoleucine metabolism: 19, 17
- Amino acids and related molecules: 18, 14
- Glycolysis / Gluconeogenesis: 18, 27
- Purine and Pyrimidine Biosynthesis: 17, 22
- Reactions with no subsystem: 15, 10
- Transport, Outer Membrane: 14, 1
- Methionine Metabolism: 14, 9
- Cysteine Metabolism: 13, 18
- Threonine and Lysine Metabolism: 13, 16
- Citric Acid Cycle: 10, 15
- Nucleotides and nucleic acids: 8, 5
- Pyruvate metabolism: 7, 10
- Amino Acid Metabolism: 7, 6
- Alanine and Aspartate Metabolism: 7, 11
- Histidine metabolism: 7, 6
- Nitrogen metabolism: 7, 5
- Valine, leucine and isoleucine degradation: 7, 9
- Folate Metabolism: 7, 7
- Glycine and Serine Metabolism: 7, 7
- 4 hydroxyphenylacetate catabolism: 6, 1
- Lipids: 6, 6
- Carbohydrates and related molecules: 6, 6
- Aromatic Compound degradation: 6, 2
- Pentose phosphate pathway: 6, 5
- Anaplerotic Reactions: 5, 6
- NAD Metabolism: 5, 4
- Murein Recycling: 4, 3
- Pyrimidine metabolism: 4, 4
- Energy Metabolism: 4, 6
- Glutamate metabolism: 4, 5
- Fatty Acid Degradation: 3, 7
- Nucleotide Metabolism: 3, 3
- Butanoate metabolism: 3, 2
- Folate biosynthesis: 3, 2
- Fatty acid activation: 3, 4
- Membrane bioenergetics: 3, 6
- Galactose metabolism: 3, 1
- Methylglyoxal Metabolism: 3, 4
- Murein Biosynthesis: 3, 4
- Tyrosine metabolism: 2, 1
- Vitamins and Cofactor Biosynthesis: 2, 2
- Propanoate metabolism: 2, 5
- Redox Metabolism: 2, 2
- Tryptophan metabolism: 2, 2
- Sulfur metabolism: 2, 1
- ATP-driven transport: 2, 8
- Glycine, serine and threonine metabolism: 2, 3
- Glycerolipid metabolism: 2, 3
- Riboflavin metabolism: 2, 2
- Fructose and mannose metabolism: 2, 2
- Phosphate and sulfur: 2, 0
- Glyoxylate and dicarboxylate metabolism: 2, 2
- Biomass and maintenance functions: 2, 3
- Central Metabolism: 2, 6
- TCA cycle: 2, 4
- Pentose and glucuronate interconversions: 2, 0
- Ubiquinone and other terpenoid-quinone biosynthesis: 1, 1
- Benzoate degradation: 1, 3
- Aminosugars metabolism: 1, 0
- Carbohydrate Metabolism: 1, 0
- Alternate Carbon, Butanediol Metabolism: 1, 3
- Purine metabolism (De novo): 1, 2
- Other Amino Acid Metabolism: 1, 0
- Methane metabolism: 1, 2
- Wood Ljungadhl Pathway: 1, 1
- Respiratory chain: 1, 0
- One carbon pool by folate: 1, 1
- Calvin cycle/Pentose phosphate pathway: 1, 0
- Nitrite metabolism: 1, 1
- Terpenoid backbone biosynthesis: 1, 2
- Inositol phosphate metabolism: 1, 0
- 1 2 Propanediol Catabolism: 1, 1
- Starch and sucrose metabolism: 1, 1
- Purine metabolism: 1, 1
- Other: 1, 0
- Nitrate Reduction Pathway: 1, 0
- Aromatic Acid Breakdown: 1, 0
- Starch metabolism: 1, 1
- Vitamin B6 metabolism: 1, 1
- Nucleotides: 1, 3
- Glycogen and sucrose metabolism: 1, 1
- SUCC transport: 1, 1
- FUM transport: 1, 1
- Cofactor and Prosthetic Group Metabolism: 1, 5
- Glycine, serine, alanine, and threonine metabolism: 1, 1
- Aminosugar metabolism: 1, 1

Biomass reaction Biomass reaction: 0.000215957 10-Formyltetrahydrofolate + 0.497466 L-Alanine + 0.000215957 S-Adenosyl-L-methionine + 0.286451 L-Arginine + 0.233442 L-Asparagine + 0.233442 L-Aspartate + 52.4155 ATP + 0.00504062 Calcium + 0.00504062 Chloride + 0.000557809 Coenzyme A + 9.68419e-05 Co2+ + 0.129292 CTP + 0.000686609 Cu2+ + 0.0886878 L-Cysteine + 0.0253397 DATP + 0.0261638 DCTP + 0.0261638 DGTP + 0.0253397 DTTP + 0.000215957 Flavin adenine dinucleotide oxidized + 0.00650293 Fe2+ + 0.00756142 Fe3+ + 0.254849 L-Glutamine + 0.254849 L-Glutamate + 0.59329 Glycine + 0.208303 GTP + 47.0666 H2O + 0.0917461 L-Histidine + 0.281354 L-Isoleucine + 0.189029 Potassium + 0.436303 L-Leucine + 0.332324 L-Lysine + 0.148832 L-Methionine + 0.00840103 Magnesium + 0.000215957 5,10-Methylenetetrahydrofolate + 0.000669178 Mn2+ + 9.68419e-05 Menaquinol 8 + 0.00177318 Nicotinamide adenine dinucleotide + 0.000432883 Nicotinamide adenine dinucleotide phosphate + 0.179414 L-Phenylalanine + 0.214074 L-Proline + 0.000215957 Pyridoxal 5'-phosphate + 0.000215957 Riboflavin + 0.208977 L-Serine + 0.004201 Sulfate + 0.000215957 5,6,7,8-Tetrahydrofolate + 0.000215957 Thiamine diphosphate + 0.245675 L-Threonine + 0.0550478 L-Tryptophan + 0.133541 L-Tyrosine + 0.0968419 Undecaprenyl-diphospho-N-acetylmuramoyl-(N-acetylglucosamine)-L-ala-D-glu-meso-2,6-diaminopimeloyl-D-ala-D-ala + 0.139553 UTP + 0.409798 L-Valine + 0.000330231 Zinc => 52.2462 ADP + 52.2462 H+ + 52.242 Phosphate + 0.749462 Diphosphate